Lipoprotein biosynthesis (N-acyl transfer) in Roseospirillum parvum

Class: Protein modification. Proteins placed by automatic annotation (unreviewed entries).

Member: apolipoprotein N-acyltransferase (EC 2.3.1.269). Genes: lnt (SAMN05421742_10855, A0A1G8DM62)
  N-terminal S-1,2-diacyl-sn-glyceryl-L-cysteinyl-[lipoprotein] + a glycerophospholipid = N-acyl-S-1,2-diacyl-sn-glyceryl-L-cysteinyl-[lipoprotein] + a 2-acyl-sn-glycero-3-phospholipid + H(+) [RHEA:48228]
